L-methionine biosynthesis via salvage pathway in Methylobacterium mesophilicum SR1.6/6

Class: Amino-acid biosynthesis. Proteins placed by automatic annotation (unreviewed entries).

Sub-pathway: S-methyl-5-thio-alpha-D-ribose 1-phosphate from S-methyl-5'-thioadenosine (phosphorylase route)
Step 1 of 1: S-methyl-5'-thioadenosine phosphorylase (EC 2.4.2.28). Genes: mtnP (MMSR116_16360, A0A6B9FL00)
  S-methyl-5'-thioadenosine + phosphate = 5-(methylsulfanyl)-alpha-D-ribose 1-phosphate + adenine [RHEA:11852]

Sub-pathway: L-methionine from S-methyl-5-thio-alpha-D-ribose 1-phosphate
Step 1 of 6: S-methyl-5-thioribose-1-phosphate isomerase (EC 5.3.1.23). Genes: mtnA (MMSR116_05550, A0A6B9FJW7)
  5-(methylsulfanyl)-alpha-D-ribose 1-phosphate = 5-(methylsulfanyl)-D-ribulose 1-phosphate [RHEA:19989]
  5-deoxy-alpha-D-ribose 1-phosphate = 5-deoxy-D-ribulose 1-phosphate [RHEA:61296]
